Cytoskeleton organisation > plastid movement
Acer truncatum, MapMan bin assignment (PLAZA 5.0)

Identifier: 20.5
Parent bin: Cytoskeleton organisation
Child terms with annotated genes: Cytoskeleton organisation > plastid movement > motility factor (CHUP) (1); Cytoskeleton organisation > plastid movement > accessory motility factor (KAC) (1); Cytoskeleton organisation > plastid movement > actin filament-bundling factor (THRUMIN) (1); Cytoskeleton organisation > plastid movement > actin stability factor (PMI1) (2); Cytoskeleton organisation > plastid movement > actin stability co-factor (PMIR) (3); Cytoskeleton organisation > plastid movement > actin filament reorganisation factor (JAC1) (2); Cytoskeleton organisation > plastid movement > WEB1-PMI2 actin filament reorganisation complex (2)

Cytoskeleton organisation > plastid movement > motility factor (CHUP) (1):
- Atru.chr11.1373

Cytoskeleton organisation > plastid movement > accessory motility factor (KAC) (1):
- Atru.chr3.1257

Cytoskeleton organisation > plastid movement > actin filament-bundling factor (THRUMIN) (1):
- Atru.chr9.1930

Cytoskeleton organisation > plastid movement > actin stability factor (PMI1) (2):
Atru.chr13.76, Atru.chr13.287

Cytoskeleton organisation > plastid movement > actin stability co-factor (PMIR) (3):
Atru.chr7.1655 Atru.chr7.1920 Atru.chr7.1892

Cytoskeleton organisation > plastid movement > actin filament reorganisation factor (JAC1) (2):
Atru.chr13.527_Atru.chr13.528, Atru.chr13.521_Atru.chr13.522

Cytoskeleton organisation > plastid movement > WEB1-PMI2 actin filament reorganisation complex (2):
Atru.chr1.1616 Atru.chr13.689
